# Cell cycle organisation > organelle division > plastid division

Organism: Prasinoderma coloniale
Source: MapMan bin assignment (PLAZA 5.0)

Cell cycle organisation > organelle division > plastid division > FtsZ prokaryotic-tubulin filaments (1):
- PRCOL_00006328

Cell cycle organisation > organelle division > plastid division > FtsZ ring placement (2):
PRCOL_00000058, PRCOL_00005365

Cell cycle organisation > organelle division > plastid division > dynamin-like protein (ARC5) (1):
PRCOL_00002637

Cell cycle organisation > organelle division > plastid division > regulatory protein (GC1/SulA) (1):
- PRCOL_00000238

Cell cycle organisation > organelle division > plastid division > plastid-nucleoid partitioning factor (YLMG1) (1):
PRCOL_00004130

Cell cycle organisation > organelle division > plastid division > thylakoid integrity regulatory factor (FZL) (1):
PRCOL_00001755

Cell cycle organisation > organelle division > plastid division > peptidoglycan system (11):
PRCOL_00000444, PRCOL_00000676, PRCOL_00000745, PRCOL_00000956, PRCOL_00000982, PRCOL_00001217, PRCOL_00001244, PRCOL_00002248, PRCOL_00003060, PRCOL_00003950, PRCOL_00006233

Identifier: 13.6.1
Parent bin: Cell cycle organisation > organelle division
Child terms with annotated genes: Cell cycle organisation > organelle division > plastid division > FtsZ prokaryotic-tubulin filaments (1); Cell cycle organisation > organelle division > plastid division > FtsZ ring placement (2); Cell cycle organisation > organelle division > plastid division > dynamin-like protein (ARC5) (1); Cell cycle organisation > organelle division > plastid division > regulatory protein (GC1/SulA) (1); Cell cycle organisation > organelle division > plastid division > plastid-nucleoid partitioning factor (YLMG1) (1); Cell cycle organisation > organelle division > plastid division > thylakoid integrity regulatory factor (FZL) (1); Cell cycle organisation > organelle division > plastid division > peptidoglycan system (11)
